Benzoate degradation in Oryza sativa subsp. japonica
Subsystem of Path2Models BMID000000142467, a genome-scale metabolic model of Oryza sativa subsp. japonica. It holds 3 reactions and 5 genes.
The model assigns no subsystems; reactions are grouped by the KEGG pathway of their KEGG reaction, so a group may be only a fragment of its pathway. Arrows are two-way because the pipeline did not curate directions.

1. (S)-3-Hydroxybutanoyl-CoA hydro-lyase (MNXR1863_i), EC 4.2.1.-, 4.2.1.116, 4.2.1.17, 4.2.1.55
   H2O + crotonoyl-CoA(4-) <-> (S)-3-hydroxybutanoyl-CoA(4-)  (intracellular)
   Genes: Os01t0348600_01 or Os02t0274100_01

2. (S)-3-Hydroxybutanoyl-CoA:NADP+ oxidoreductase (MNXR5688_i), EC 1.1.1.157, 1.1.1.35
   H(+) + acetoacetyl-CoA(4-) + NADPH <-> (S)-3-hydroxybutanoyl-CoA(4-) + NADP(+)  (intracellular)
   Genes: Os01t0796400_01 or Os01t0348600_01 or Os02t0274100_01

3. Acetyl-CoA:acetyl-CoA C-acetyltransferase (MNXR341_i), EC 2.3.1.16, 2.3.1.9
   CoA + acetoacetyl-CoA(4-) <-> 2 acetyl-CoA(4-)  (intracellular)
   Genes: Os01t0110400_01 or Os09t0252100_01